Fatty acid beta-oxidation in Parasedimentitalea marina

Class: Lipid metabolism. Proteins placed by automatic annotation (unreviewed entries).

Member: 3-hydroxyacyl-CoA dehydrogenase (EC 1.1.1.35). Genes: EBB79_02480 (A0A3T0MYN1), EBB79_07425 (A0A3T0N164), EBB79_20270 (A0A3T0N7G8)
  a (3S)-3-hydroxyacyl-CoA + NAD(+) = a 3-oxoacyl-CoA + NADH + H(+) [RHEA:22432]
Other members. Genes: EBB79_15495 (A0A3T0N532), EBB79_18915 (A0A3T0N6S3)
